(R)-mevalonate biosynthesis in Limosa lapponica baueri

Class: Metabolic intermediate biosynthesis. Proteins placed by automatic annotation (unreviewed entries).

Sub-pathway: (R)-mevalonate from acetyl-CoA
Step 2 of 3: hydroxymethylglutaryl-CoA synthase (EC 2.3.3.10). Genes: llap_9950 (A0A2I0U154), llap_3914 (A0A2I0UI84)
  acetoacetyl-CoA + acetyl-CoA + H2O = (3S)-3-hydroxy-3-methylglutaryl-CoA + CoA + H(+) [RHEA:10188]
Step 3 of 3: hydroxymethylglutaryl-CoA reductase (NADPH) (EC 1.1.1.34). Genes: llap_14311 (A0A2I0TNK2), llap_5202 (A0A2I0UEN4)
  (R)-mevalonate + 2 NADP(+) + CoA = (3S)-3-hydroxy-3-methylglutaryl-CoA + 2 NADPH + 2 H(+) [RHEA:15989]
